# Protein translocation > nucleus > nucleocytoplasmic transport > cargo receptor activities > import karyopherin (IMB5)

Organism: Allium sativum
Source: MapMan bin assignment (PLAZA 5.0)

Genes assigned to this bin (1):
- Asa8G03056

Identifier: 23.5.1.2.6
Parent bin: Protein translocation > nucleus > nucleocytoplasmic transport > cargo receptor activities
